L-kynurenine degradation in Onychorhynchus coronatus

Class: Amino-acid degradation. Proteins placed by automatic annotation (unreviewed entries).

Sub-pathway: kynurenate from L-kynurenine
Step 1 of 2: kynurenine--oxoglutarate transaminase (EC 2.6.1.7); cysteine-S-conjugate beta-lyase (EC 4.4.1.13); kynurenine--glyoxylate transaminase (EC 2.6.1.63). Genes: Kyat3 (ONYCOR_R04955, A0A7K5ZLC2)
  L-kynurenine + 2-oxoglutarate = kynurenate + L-glutamate + H2O [RHEA:65560]
  an S-substituted L-cysteine + H2O = a thiol + pyruvate + NH4(+) [RHEA:18121]
  L-kynurenine + glyoxylate = kynurenate + glycine + H2O [RHEA:65896]
  3-hydroxy-L-kynurenine + glyoxylate = xanthurenate + glycine + H2O [RHEA:65900]
